Organism: Botrytis cinerea B05.10. Proteins placed by automatic annotation (unreviewed entries).

Sub-pathway: UDP-alpha-D-glucuronate from UDP-alpha-D-glucose
Step 1 of 1: UDP-glucose 6-dehydrogenase (EC 1.1.1.22). Genes: BCIN_12g01170 (A0A384JYB8)
  UDP-alpha-D-glucose + 2 NAD(+) + H2O = UDP-alpha-D-glucuronate + 2 NADH + 3 H(+) [RHEA:23596]

Pathway: UDP-alpha-D-glucuronate biosynthesis (nucleotide-sugar biosynthesis) in Botrytis cinerea B05.10.
